# Thiamine metabolism - Cryptosporidium hominis
KEGG pathway cho00730
Organism: Cryptosporidium hominis (Eukaryotes > Protists > Alveolates > Apicomplexans)
Genes are placed on KEGG's reference pathway by orthology. The organism may not use every step.
Class: Metabolism > Metabolism of cofactors and vitamins

Reactions
* Thiamin diphosphate => Thiamin triphosphate. Thiamin diphosphate + ADP <=> Thiamin triphosphate + AMP (R11319, EC 2.7.4.3). Catalysed by adenylate kinase: Chro.50037.
* [Enzyme]-cysteine + L-Cysteine => [Enzyme]-S-sulfanylcysteine. [Enzyme]-cysteine + L-Cysteine <=> [Enzyme]-S-sulfanylcysteine + L-Alanine (R07460, EC 2.8.1.7). Catalysed by cysteine desulfurase: Chro.40346.
